Organism: Halalkalibacter okhensis. Proteins placed by automatic annotation (unreviewed entries).

Sub-pathway: CDP-diacylglycerol from sn-glycerol 3-phosphate
Step 3 of 3: phosphatidate cytidylyltransferase (EC 2.7.7.41). Genes: LQ50_12975 (A0A0B0IFU7)
  a 1,2-diacyl-sn-glycero-3-phosphate + CTP + H(+) = a CDP-1,2-diacyl-sn-glycerol + diphosphate [RHEA:16229]

Pathway: CDP-diacylglycerol biosynthesis (phospholipid metabolism) in Halalkalibacter okhensis.
